One subsystem of EMBL GEMs Mycobacterium simiae MO323, a genome-scale metabolic model of Mycobacterium simiae MO323: 3 reactions and 5 genes.
The model file names no subsystems; reactions are grouped by the subsystem or pathway that their identifiers have in BiGG, VMH, KEGG or MetaCyc, so a group may be only a fragment of its pathway.

1. R R  butanediol dehydrogenase, EC 1.1.1.4
   NAD+ + R R 2 3 Butanediol ⇌ H+ + NADH + R Acetoin  (cytosol)
   Genes: WP_061556854.1

2. Acetoin dehydrogenase, EC 1.1.1.303
   NAD+ + R Acetoin → H+ + NADH + Diacetyl  (cytosol)
   Genes: WP_061556759.1

3. HCO3 equilibration reaction, EC 4.2.1.1
   CO2 + H2O ⇌ H+ + Bicarbonate  (cytosol)
   Genes: WP_061556556.1 or WP_061557380.1 or WP_061558495.1 (can also be spontaneous)

Subsystem: Butanoate metabolism